F1LSX0
Organism: Rattus norvegicus (translated from human by orthology)
Modification: cleavage

Substrates and sites (the sources may list a subunit or partner of the modifying enzyme):
1. Casp3: Asp175 [HPRD; PMID 9233763, 9694885]